One subsystem of AGORA2 Shigella flexneri 5a str M90T, a genome-scale metabolic model of Shigella flexneri 5a str M90T, version 2.01: 190 reactions and 29 genes (part 2 of 2).

- CTP + H+ + 1,2-dianteisoheptadecanoyl-sn-glycerol 3-phosphate (14-methyl-hexadecanoyl, anteiso-C17) => CDP-1,2-dianteisoheptadecanoylglycerol (14-methyl-hexadecanoyl, anteiso-C17) + Diphosphate in the cytosol. anteisoheptadecanoyl-phosphatidate cytidylyltransferase (EC 2.7.7.41), encoded by Shigella_flexneri_5a_str_M90T__.RAST.CDS.1497 or Shigella_flexneri_5a_str_M90T__.RAST.CDS.3385 or Shigella_flexneri_5a_str_M90T__.RAST.CDS.3386.
- CDP-1,2-dianteisoheptadecanoylglycerol (14-methyl-hexadecanoyl, anteiso-C17) + Glycerol 3-phosphate => CMP + H+ + Phosphatidylglycerophosphate (14-methyl-hexadecanoyl, anteiso-C17) in the cytosol. anteisoheptadecanoyl-CDPdiacylglycerolsn-glycerol-3-phosphate 3-phosphatidyltransferase (EC 2.7.8.5), encoded by Shigella_flexneri_5a_str_M90T__.RAST.CDS.1309 or Shigella_flexneri_5a_str_M90T__.RAST.CDS.1496.
- H2O + Phosphatidylglycerophosphate (14-methyl-hexadecanoyl, anteiso-C17) => Phosphatidylglycerol (14-methyl-hexadecanoyl, anteiso-C17) + phosphate in the cytosol. anteisoheptadecanoyl-Phosphatidylglycerophosphate phosphohydrolase (EC 3.1.3.27), encoded by Shigella_flexneri_5a_str_M90T__.RAST.CDS.3130 or Shigella_flexneri_5a_str_M90T__.RAST.CDS.2084.
- CDP-1,2-dianteisoheptadecanoylglycerol (14-methyl-hexadecanoyl, anteiso-C17) + L-serine => CMP + H+ + Phosphatidylserine (14-methyl-hexadecanoyl, anteiso-C17) in the cytosol. anteisoheptadecanoyl-CDPdiacylglycerol-serine O-phosphatidyltransferase (EC 2.7.8.8), encoded by Shigella_flexneri_5a_str_M90T__.RAST.CDS.541.
- H+ + Phosphatidylserine (14-methyl-hexadecanoyl, anteiso-C17) => CO2 + Phosphatidylethanolamine (14-methyl-hexadecanoyl, anteiso-C17) in the cytosol. anteisoheptadecanoyl-phosphatidylserine decarboxylase (EC 4.1.1.65), encoded by Shigella_flexneri_5a_str_M90T__.RAST.CDS.3685.
- Glycerol 3-phosphate + H+ + fa1coa,Iso-C14:0 CoA Isotetradecanoyl-CoA => 1-isotetradecanoyl-sn-glycerol 3-phosphate (12-methyl-tridecanoyl, iso-C14) + CoA in the cytosol. isotetradecanoyl-glycerol-3-phosphate O-acyltransferase (EC 2.3.1.15), encoded by Shigella_flexneri_5a_str_M90T__.RAST.CDS.3845 or (unknown gene and Shigella_flexneri_5a_str_M90T__.RAST.CDS.2299).
- 1-isotetradecanoyl-sn-glycerol 3-phosphate (12-methyl-tridecanoyl, iso-C14) + fa1coa,Iso-C14:0 CoA Isotetradecanoyl-CoA => CoA + H+ + 1,2-diisotetradecanoyl-sn-glycerol 3-phosphate (12-methyl-tridecanoyl, iso-C14) in the cytosol. isotetradecanoyl-1-acylglycerol-3-phosphate O-acyltransferase (EC 2.3.1.51), encoded by Shigella_flexneri_5a_str_M90T__.RAST.CDS.83.
- CTP + H+ + 1,2-diisotetradecanoyl-sn-glycerol 3-phosphate (12-methyl-tridecanoyl, iso-C14) => CDP-1,2-diisotetradecanoylglycerol (12-methyl-tridecanoyl, iso-C14) + Diphosphate in the cytosol. isotetradecanoyl-phosphatidate cytidylyltransferase (EC 2.7.7.41), encoded by Shigella_flexneri_5a_str_M90T__.RAST.CDS.3386 or Shigella_flexneri_5a_str_M90T__.RAST.CDS.3385 or Shigella_flexneri_5a_str_M90T__.RAST.CDS.1497.
- CDP-1,2-diisotetradecanoylglycerol (12-methyl-tridecanoyl, iso-C14) + Glycerol 3-phosphate => CMP + H+ + Phosphatidylglycerophosphate (12-methyltridecanoyl, iso-C14) in the cytosol. isotetradecanoyl-CDPdiacylglycerolsn-glycerol-3-phosphate 3-phosphatidyltransferase (EC 2.7.8.5), encoded by Shigella_flexneri_5a_str_M90T__.RAST.CDS.1309 or Shigella_flexneri_5a_str_M90T__.RAST.CDS.1496.
- H2O + Phosphatidylglycerophosphate (12-methyltridecanoyl, iso-C14) => Phosphatidylglycerol (12-methyltridecanoyl, iso-C14) + phosphate in the cytosol. isotetradecanoyl-Phosphatidylglycerophosphate phosphohydrolase (EC 3.1.3.27), encoded by Shigella_flexneri_5a_str_M90T__.RAST.CDS.3130 or Shigella_flexneri_5a_str_M90T__.RAST.CDS.2084.
- CDP-1,2-diisotetradecanoylglycerol (12-methyl-tridecanoyl, iso-C14) + L-serine => CMP + H+ + Phosphatidylserine (12-methyl-tridecanoyl, iso-C14) in the cytosol. isotetradecanoyl-CDPdiacylglycerol-serine O-phosphatidyltransferase (EC 2.7.8.8), encoded by Shigella_flexneri_5a_str_M90T__.RAST.CDS.541.
- H+ + Phosphatidylserine (12-methyl-tridecanoyl, iso-C14) => CO2 + Phosphatidylethanolamine (12-methyl-tridecanoyl, iso-C14) in the cytosol. isotetradecanoyl-phosphatidylserine decarboxylase (EC 4.1.1.65), encoded by Shigella_flexneri_5a_str_M90T__.RAST.CDS.3685.
- Glycerol 3-phosphate + H+ + fa3coa,Iso-C15:0 CoA Isopentadecanoyl-CoA => 1-isopentadecanoyl-sn-glycerol 3-phosphate (13-methyl-tetradecanoyl, iso-C15) + CoA in the cytosol. isopentadecanoyl-glycerol-3-phosphate O-acyltransferase (EC 2.3.1.15), encoded by Shigella_flexneri_5a_str_M90T__.RAST.CDS.3845 or (Shigella_flexneri_5a_str_M90T__.RAST.CDS.2299 and unknown gene).
- 1-isopentadecanoyl-sn-glycerol 3-phosphate (13-methyl-tetradecanoyl, iso-C15) + fa3coa,Iso-C15:0 CoA Isopentadecanoyl-CoA => CoA + H+ + 1,2-diisopentadecanoyl-sn-glycerol 3-phosphate (13-methyl-tetradecanoyl, iso-C15) in the cytosol. isopentadecanoyl-1-acylglycerol-3-phosphate O-acyltransferase (EC 2.3.1.51), encoded by Shigella_flexneri_5a_str_M90T__.RAST.CDS.83.
- CTP + H+ + 1,2-diisopentadecanoyl-sn-glycerol 3-phosphate (13-methyl-tetradecanoyl, iso-C15) => CDP-1,2-diisopentadecanoylglycerol (13-methyl-tetradecanoyl, iso-C15) + Diphosphate in the cytosol. isopentadecanoyl-phosphatidate cytidylyltransferase (EC 2.7.7.41), encoded by Shigella_flexneri_5a_str_M90T__.RAST.CDS.3386 or Shigella_flexneri_5a_str_M90T__.RAST.CDS.3385 or Shigella_flexneri_5a_str_M90T__.RAST.CDS.1497.
- CDP-1,2-diisopentadecanoylglycerol (13-methyl-tetradecanoyl, iso-C15) + Glycerol 3-phosphate => CMP + H+ + Phosphatidylglycerophosphate (13-methyltetradecanoyl, iso-C15) in the cytosol. isopentadecanoyl-CDPdiacylglycerolsn-glycerol-3-phosphate 3-phosphatidyltransferase (EC 2.7.8.5), encoded by Shigella_flexneri_5a_str_M90T__.RAST.CDS.1309 or Shigella_flexneri_5a_str_M90T__.RAST.CDS.1496.
- H2O + Phosphatidylglycerophosphate (13-methyltetradecanoyl, iso-C15) => Phosphatidylglycerol (13-methyltetradecanoyl, iso-C15) + phosphate in the cytosol. isopentadecanoyl-Phosphatidylglycerophosphate phosphohydrolase (EC 3.1.3.27), encoded by Shigella_flexneri_5a_str_M90T__.RAST.CDS.3130 or Shigella_flexneri_5a_str_M90T__.RAST.CDS.2084.
- CDP-1,2-diisopentadecanoylglycerol (13-methyl-tetradecanoyl, iso-C15) + L-serine => CMP + H+ + Phosphatidylserine (13-methyl-tetradecanoyl, iso-C15) in the cytosol. isopentadecanoyl-CDPdiacylglycerol-serine O-phosphatidyltransferase (EC 2.7.8.8), encoded by Shigella_flexneri_5a_str_M90T__.RAST.CDS.541.
- H+ + Phosphatidylserine (13-methyl-tetradecanoyl, iso-C15) => CO2 + Phosphatidylethanolamine (13-methyl-tetradecanoyl, iso-C15) in the cytosol. isopentadecanoyl-phosphatidylserine decarboxylase (EC 4.1.1.65), encoded by Shigella_flexneri_5a_str_M90T__.RAST.CDS.3685.
- Glycerol 3-phosphate + H+ + fa6coa,Iso-C16:0 CoA Isohexadecanoyl-CoA => 1-isohexadecanoyl-sn-glycerol 3-phosphate (14-methyl-pentadecanoyl, iso-C16) + CoA in the cytosol. isohexadecanoyl-glycerol-3-phosphate O-acyltransferase (EC 2.3.1.15), encoded by Shigella_flexneri_5a_str_M90T__.RAST.CDS.3845 or (Shigella_flexneri_5a_str_M90T__.RAST.CDS.2299 and unknown gene).
- 1-isohexadecanoyl-sn-glycerol 3-phosphate (14-methyl-pentadecanoyl, iso-C16) + fa6coa,Iso-C16:0 CoA Isohexadecanoyl-CoA => CoA + H+ + 1,2-diisohexadecanoyl-sn-glycerol 3-phosphate (14-methyl-pentadecanoyl, iso-C16) in the cytosol. isohexadecanoyl-1-acylglycerol-3-phosphate O-acyltransferase (EC 2.3.1.51), encoded by Shigella_flexneri_5a_str_M90T__.RAST.CDS.83.
- CTP + H+ + 1,2-diisohexadecanoyl-sn-glycerol 3-phosphate (14-methyl-pentadecanoyl, iso-C16) => CDP-1,2-diisohexadecanoylglycerol (14-methyl-pentadecanoyl, iso-C16) + Diphosphate in the cytosol. isohexadecanoyl-phosphatidate cytidylyltransferase (EC 2.7.7.41), encoded by Shigella_flexneri_5a_str_M90T__.RAST.CDS.3386 or Shigella_flexneri_5a_str_M90T__.RAST.CDS.3385 or Shigella_flexneri_5a_str_M90T__.RAST.CDS.1497.
- CDP-1,2-diisohexadecanoylglycerol (14-methyl-pentadecanoyl, iso-C16) + Glycerol 3-phosphate => CMP + H+ + Phosphatidylglycerophosphate (14-methylpentadecanoyl, iso-C16) in the cytosol. isohexadecanoyl-CDPdiacylglycerolsn-glycerol-3-phosphate 3-phosphatidyltransferase (EC 2.7.8.5), encoded by Shigella_flexneri_5a_str_M90T__.RAST.CDS.1309 or Shigella_flexneri_5a_str_M90T__.RAST.CDS.1496.
- H2O + Phosphatidylglycerophosphate (14-methylpentadecanoyl, iso-C16) => Phosphatidylglycerol (14-methylpentadecanoyl, iso-C16) + phosphate in the cytosol. isohexadecanoyl-Phosphatidylglycerophosphate phosphohydrolase (EC 3.1.3.27), encoded by Shigella_flexneri_5a_str_M90T__.RAST.CDS.3130 or Shigella_flexneri_5a_str_M90T__.RAST.CDS.2084.
- CDP-1,2-diisohexadecanoylglycerol (14-methyl-pentadecanoyl, iso-C16) + L-serine => CMP + H+ + Phosphatidylserine (14-methyl-pentadecanoyl, iso-C16) in the cytosol. isohexadecanoyl-CDPdiacylglycerol-serine O-phosphatidyltransferase (EC 2.7.8.8), encoded by Shigella_flexneri_5a_str_M90T__.RAST.CDS.541.
- H+ + Phosphatidylserine (14-methyl-pentadecanoyl, iso-C16) => CO2 + Phosphatidylethanolamine (14-methyl-pentadecanoyl, iso-C16) in the cytosol. isohexadecanoyl-phosphatidylserine decarboxylase (EC 4.1.1.65), encoded by Shigella_flexneri_5a_str_M90T__.RAST.CDS.3685.
- Glycerol 3-phosphate + fa11coa, Iso-C17:0 CoA Isoheptadecanoyl-CoA => 1-isoheptadecanoyl-sn-glycerol 3-phosphate (15-methyl-hexadecanoyl, iso-C17) + CoA in the cytosol. isoheptadecanoyl-glycerol-3-phosphate O-acyltransferase (EC 2.3.1.15), encoded by Shigella_flexneri_5a_str_M90T__.RAST.CDS.3845 or (Shigella_flexneri_5a_str_M90T__.RAST.CDS.2299 and unknown gene).
- 1-isoheptadecanoyl-sn-glycerol 3-phosphate (15-methyl-hexadecanoyl, iso-C17) + fa11coa, Iso-C17:0 CoA Isoheptadecanoyl-CoA => CoA + 1,2-diisoheptadecanoyl-sn-glycerol 3-phosphate (15-methyl-hexadecanoyl, iso-C17) in the cytosol. isoheptadecanoyl-1-acylglycerol-3-phosphate O-acyltransferase (EC 2.3.1.51), encoded by Shigella_flexneri_5a_str_M90T__.RAST.CDS.83.
- CTP + H+ + 1,2-diisoheptadecanoyl-sn-glycerol 3-phosphate (15-methyl-hexadecanoyl, iso-C17) => CDP-1,2-diisoheptadecanoylglycerol (15-methyl-hexadecanoyl, iso-C17) + Diphosphate in the cytosol. isoheptadecanoyl-phosphatidate cytidylyltransferase (EC 2.7.7.41), encoded by Shigella_flexneri_5a_str_M90T__.RAST.CDS.1497 or Shigella_flexneri_5a_str_M90T__.RAST.CDS.3385 or Shigella_flexneri_5a_str_M90T__.RAST.CDS.3386.
- CDP-1,2-diisoheptadecanoylglycerol (15-methyl-hexadecanoyl, iso-C17) + Glycerol 3-phosphate => CMP + H+ + Phosphatidylglycerophosphate (15-methyl-hexadecanoyl, iso-C17) in the cytosol. isoheptadecanoyl-CDPdiacylglycerolsn-glycerol-3-phosphate 3-phosphatidyltransferase (EC 2.7.8.5), encoded by Shigella_flexneri_5a_str_M90T__.RAST.CDS.1309 or Shigella_flexneri_5a_str_M90T__.RAST.CDS.1496.
- H2O + Phosphatidylglycerophosphate (15-methyl-hexadecanoyl, iso-C17) => Phosphatidylglycerol (15-methyl-hexadecanoyl, iso-C17) + phosphate in the cytosol. isoheptadecanoyl-Phosphatidylglycerophosphate phosphohydrolase (EC 3.1.3.27), encoded by Shigella_flexneri_5a_str_M90T__.RAST.CDS.3130 or Shigella_flexneri_5a_str_M90T__.RAST.CDS.2084.
- CDP-1,2-diisoheptadecanoylglycerol (15-methyl-hexadecanoyl, iso-C17) + L-serine => CMP + H+ + Phosphatidylserine (15-methyl-hexadecanoyl, iso-C17) in the cytosol. isoheptadecanoyl-CDPdiacylglycerol-serine O-phosphatidyltransferase (EC 2.7.8.8), encoded by Shigella_flexneri_5a_str_M90T__.RAST.CDS.541.
- H+ + Phosphatidylserine (15-methyl-hexadecanoyl, iso-C17) => CO2 + Phosphatidylethanolamine (15-methyl-hexadecanoyl, iso-C17) in the cytosol. isoheptadecanoyl-phosphatidylserine decarboxylase (EC 4.1.1.65), encoded by Shigella_flexneri_5a_str_M90T__.RAST.CDS.3685.
- Glycerol 3-phosphate + NAD+ <=> Dihydroxyacetone phosphate + H+ + NADH in the cytosol. Glycerol-3-Phosphate Dehydrogenase (NAD) (EC 1.1.1.94), encoded by Shigella_flexneri_5a_str_M90T__.RAST.CDS.4111.
- Dihydroxyacetone phosphate + H2O => glycerone + phosphate in the cytosol. Alkaline Phosphatase (EC 3.1.3.1), encoded by Shigella_flexneri_5a_str_M90T__.RAST.CDS.3170.
- Glycerol 3-phosphate + NADP+ => Dihydroxyacetone phosphate + H+ + NADPH in the cytosol. glycerol-3-phosphate dehydrogenase (NADP) (EC 1.1.1.94), encoded by Shigella_flexneri_5a_str_M90T__.RAST.CDS.4111.
- Glycerol 3-phosphate + Ubiquinone-8 => Dihydroxyacetone phosphate + Ubiquinol-8 in the cytosol. glycerol-3-phosphate dehydrogenase (ubiquinone-8) (EC 1.1.99.5), encoded by Shigella_flexneri_5a_str_M90T__.RAST.CDS.4636 or (Shigella_flexneri_5a_str_M90T__.RAST.CDS.902 and Shigella_flexneri_5a_str_M90T__.RAST.CDS.901).
- Glycerol 3-phosphate + Menaquinone 8 => Dihydroxyacetone phosphate + Menaquinol 8 in the cytosol. glycerol-3-phosphate dehydrogenase (menaquinone-8) (EC 1.1.99.5), encoded by Shigella_flexneri_5a_str_M90T__.RAST.CDS.4636 or (Shigella_flexneri_5a_str_M90T__.RAST.CDS.901 and Shigella_flexneri_5a_str_M90T__.RAST.CDS.902).
- 2-Demethylmenaquinone 8 + Glycerol 3-phosphate => 2-Demethylmenaquinol 8 + Dihydroxyacetone phosphate in the cytosol. glycerol-3-phosphate dehydrogenase (demethylmenaquinone-8) (EC 1.1.99.5), encoded by Shigella_flexneri_5a_str_M90T__.RAST.CDS.4636 or (Shigella_flexneri_5a_str_M90T__.RAST.CDS.901 and Shigella_flexneri_5a_str_M90T__.RAST.CDS.902).
- FAD + Glycerol 3-phosphate => Dihydroxyacetone phosphate + FADH2 in the cytosol. glycerol 3 phosphate dehydrogenase FAD irreversible, encoded by Shigella_flexneri_5a_str_M90T__.RAST.CDS.901 or Shigella_flexneri_5a_str_M90T__.RAST.CDS.4636 or Shigella_flexneri_5a_str_M90T__.RAST.CDS.902.
- CDP-1,2-ditetradecanoylglycerol + L-serine => CMP + H+ + phosphatidylserine (ditetradecanoyl, n-C14:0) in the cytosol. Phosphatidylserine syntase (n-C14:0) (EC 2.7.8.8), encoded by Shigella_flexneri_5a_str_M90T__.RAST.CDS.541.
- H+ + phosphatidylserine (ditetradecanoyl, n-C14:0) => CO2 + phosphatidylethanolamine (ditetradecanoyl, n-C14:0) in the cytosol. Phosphatidylserine decarboxylase (n-C14:0) (EC 4.1.1.65), encoded by Shigella_flexneri_5a_str_M90T__.RAST.CDS.3685.
- ATP + CoA + Pimelate => AMP + Pimeloyl-CoA + Diphosphate in the cytosol. 6-carboxyhexanoate-CoA ligase (EC 6.2.1.14), no gene assigned.
- 1,2-Diacyl-sn-glycerol (didodecanoyl, n-C12:0) + ATP => ADP + H+ + 1,2-didodecanoyl-sn-glycerol 3-phosphate in the cytosol. diacylglycerol kinase (n-C12:0) (EC 2.7.1.107), encoded by Shigella_flexneri_5a_str_M90T__.RAST.CDS.3846.
- 1,2-Diacyl-sn-glycerol (ditetradecanoyl, n-C14:0) + ATP => ADP + H+ + 1,2-ditetradecanoyl-sn-glycerol 3-phosphate in the cytosol. diacylglycerol kinase (n-C14:0) (EC 2.7.1.107), encoded by Shigella_flexneri_5a_str_M90T__.RAST.CDS.3846.
- 1,2-Diacyl-sn-glycerol (ditetradec-7-enoyl, n-C14:1) + ATP => ADP + H+ + 1,2-ditetradec-7-enoyl-sn-glycerol 3-phosphate in the cytosol. diacylglycerol kinase (n-C14:1) (EC 2.7.1.107), encoded by Shigella_flexneri_5a_str_M90T__.RAST.CDS.3846.
- 1,2-Diacyl-sn-glycerol (dihexadecanoyl, n-C16:0) + ATP => ADP + H+ + 1,2-dihexadecanoyl-sn-glycerol 3-phosphate in the cytosol. diacylglycerol kinase (n-C16:0) (EC 2.7.1.107), encoded by Shigella_flexneri_5a_str_M90T__.RAST.CDS.3846.
- 1,2-Diacyl-sn-glycerol (dihexadec-9-enoyl, n-C16:1) + ATP => ADP + H+ + 1,2-dihexadec-9-enoyl-sn-glycerol 3-phosphate in the cytosol. diacylglycerol kinase (n-C16:1) (EC 2.7.1.107), encoded by Shigella_flexneri_5a_str_M90T__.RAST.CDS.3846.
- 1,2-Diacyl-sn-glycerol (dioctadecanoyl, n-C18:0) + ATP => ADP + H+ + 1,2-dioctadecanoyl-sn-glycerol 3-phosphate in the cytosol. diacylglycerol kinase (n-C18:0) (EC 2.7.1.107), encoded by Shigella_flexneri_5a_str_M90T__.RAST.CDS.3846.
- 1,2-Diacyl-sn-glycerol (dioctadec-11-enoyl, n-C18:1) + ATP => ADP + H+ + 1,2-dioctadec-11-enoyl-sn-glycerol 3-phosphate in the cytosol. diacylglycerol kinase (n-C18:1) (EC 2.7.1.107), encoded by Shigella_flexneri_5a_str_M90T__.RAST.CDS.3846.
- sn-Glycero-3-phosphocholine + H2O => Choline + Glycerol 3-phosphate + H+ in the cytosol. Glycerophosphodiester Phosphodiesterase (Glycerophosphocholine) (EC 3.1.4.2, 3.1.4.46), encoded by Shigella_flexneri_5a_str_M90T__.RAST.CDS.4616 or Shigella_flexneri_5a_str_M90T__.RAST.CDS.904.
- 1,2-Dianteisoheptadecanoyl-sn-glycerol + ATP => ADP + H+ + 1,2-dianteisoheptadecanoyl-sn-glycerol 3-phosphate (14-methyl-hexadecanoyl, anteiso-C17) in the cytosol. anteisoheptadecanoyl-Diacylglycerol kinase (EC 2.7.1.107), encoded by Shigella_flexneri_5a_str_M90T__.RAST.CDS.3846.
- 1,2-Dianteisopentadecanoyl-sn-glycerol + ATP => ADP + H+ + 1,2-dianteisopentadecanoyl-sn-glycerol 3-phosphate (12-methyl-tetradecanoyl, anteiso-C15) in the cytosol. anteisopentadecanoyl-Diacylglycerol kinase (EC 2.7.1.107), encoded by Shigella_flexneri_5a_str_M90T__.RAST.CDS.3846.
- 1,2-Diisoheptadecanoyl-sn-glycerol + ATP => ADP + H+ + 1,2-diisoheptadecanoyl-sn-glycerol 3-phosphate (15-methyl-hexadecanoyl, iso-C17) in the cytosol. isoheptadecanoyl-Diacylglycerol kinase (EC 2.7.1.107), encoded by Shigella_flexneri_5a_str_M90T__.RAST.CDS.3846.
- 1,2-Diisohexadecanoyl-sn-glycerol + ATP => ADP + H+ + 1,2-diisohexadecanoyl-sn-glycerol 3-phosphate (14-methyl-pentadecanoyl, iso-C16) in the cytosol. isohexadecanoyl-Diacylglycerol kinase (EC 2.7.1.107), encoded by Shigella_flexneri_5a_str_M90T__.RAST.CDS.3846.
- 1,2-Diisopentadecanoyl-sn-glycerol + ATP => ADP + H+ + 1,2-diisopentadecanoyl-sn-glycerol 3-phosphate (13-methyl-tetradecanoyl, iso-C15) in the cytosol. isopentadecanoyl-Diacylglycerol kinase (EC 2.7.1.107), encoded by Shigella_flexneri_5a_str_M90T__.RAST.CDS.3846.
- 1,2-Diisotetradecanoyl-sn-glycerol + ATP => ADP + H+ + 1,2-diisotetradecanoyl-sn-glycerol 3-phosphate (12-methyl-tridecanoyl, iso-C14) in the cytosol. isotetradecanoyl-Diacylglycerol kinase (EC 2.7.1.107), encoded by Shigella_flexneri_5a_str_M90T__.RAST.CDS.3846.
- 1-Acyl-sn-glycero-3-phosphoethanolamine (n-C12:0) + H2O => laurate + sn-Glycero-3-phosphoethanolamine + H+ in the cytosol. Lysophospholipase L1 (2-acylglycerophosphoethanolamine, n-C12:0) (EC 3.1.1.5), encoded by Shigella_flexneri_5a_str_M90T__.RAST.CDS.4370.
- sn-Glycero-3-phosphoethanolamine + H2O => Ethanolamine + Glycerol 3-phosphate + H+ in the cytosol. Glycerophosphodiester phosphodiesterase (Glycerophosphoethanolamine) (EC 3.1.4.46), encoded by Shigella_flexneri_5a_str_M90T__.RAST.CDS.4616 or Shigella_flexneri_5a_str_M90T__.RAST.CDS.904.
- 1-Acyl-sn-glycero-3-phosphoethanolamine (n-C14:0) + H2O => sn-Glycero-3-phosphoethanolamine + H+ + tetradecanoate (n-C14:0) in the cytosol. Lysophospholipase L1 (2-acylglycerophosphoethanolamine, n-C14:0) (EC 3.1.1.5), encoded by Shigella_flexneri_5a_str_M90T__.RAST.CDS.4370.
- 1-Acyl-sn-glycero-3-phosphoethanolamine (n-C14:1) + H2O => sn-Glycero-3-phosphoethanolamine + H+ + tetradecenoate (n-C14:1) in the cytosol. Lysophospholipase L1 (2-acylglycerophosphoethanolamine, n-C14:1) (EC 3.1.1.5), encoded by Shigella_flexneri_5a_str_M90T__.RAST.CDS.4370.
- 1-Acyl-sn-glycero-3-phosphoethanolamine (n-C16:0) + H2O => sn-Glycero-3-phosphoethanolamine + H+ + Hexadecanoate (n-C16:0) in the cytosol. Lysophospholipase L1 (2-acylglycerophosphoethanolamine, n-C16:0) (EC 3.1.1.5), encoded by Shigella_flexneri_5a_str_M90T__.RAST.CDS.4370.
- 1-Acyl-sn-glycero-3-phosphoethanolamine (n-C16:1) + H2O => sn-Glycero-3-phosphoethanolamine + H+ + Hexadecenoate (n-C16:1) in the cytosol. Lysophospholipase L1 (2-acylglycerophosphoethanolamine, n-C16:1) (EC 3.1.1.5), encoded by Shigella_flexneri_5a_str_M90T__.RAST.CDS.4370.
- 1-Acyl-sn-glycero-3-phosphoethanolamine (n-C18:0) + H2O => sn-Glycero-3-phosphoethanolamine + H+ + octadecanoate (n-C18:0) in the cytosol. Lysophospholipase L1 (2-acylglycerophosphoethanolamine, n-C18:0) (EC 3.1.1.5), encoded by Shigella_flexneri_5a_str_M90T__.RAST.CDS.4370.
- 1-Acyl-sn-glycero-3-phosphoethanolamine (n-C18:1) + H2O => sn-Glycero-3-phosphoethanolamine + H+ + octadecenoate (n-C18:1) in the cytosol. Lysophospholipase L1 (2-acylglycerophosphoethanolamine, n-C18:1) (EC 3.1.1.5), encoded by Shigella_flexneri_5a_str_M90T__.RAST.CDS.4370.
- 1-Acyl-sn-glycero-3-phosphoglycerol (n-C12:0) + H2O => laurate + Glycerophosphoglycerol + H+ in the cytosol. Lysophospholipase L1 (2-acylglycerophosphoglycerol, n-C12:0) (EC 3.1.1.5), encoded by Shigella_flexneri_5a_str_M90T__.RAST.CDS.4370.
- Glycerophosphoglycerol + H2O => Glycerol 3-phosphate + Glycerol + H+ in the cytosol. Glycerophosphodiester phosphodiesterase (Glycerophosphoglycerol) (EC 3.1.4.46), encoded by Shigella_flexneri_5a_str_M90T__.RAST.CDS.4616 or Shigella_flexneri_5a_str_M90T__.RAST.CDS.904.
- 1-Acyl-sn-glycero-3-phosphoglycerol (n-C14:0) + H2O => Glycerophosphoglycerol + H+ + tetradecanoate (n-C14:0) in the cytosol. Lysophospholipase L1 (2-acylglycerophosphoglycerol, n-C14:0) (EC 3.1.1.5), encoded by Shigella_flexneri_5a_str_M90T__.RAST.CDS.4370.
- 1-Acyl-sn-glycero-3-phosphoglycerol (n-C14:1) + H2O => Glycerophosphoglycerol + H+ + tetradecenoate (n-C14:1) in the cytosol. Lysophospholipase L1 (2-acylglycerophosphoglycerol, n-C14:1) (EC 3.1.1.5), encoded by Shigella_flexneri_5a_str_M90T__.RAST.CDS.4370.
- 1-Acyl-sn-glycero-3-phosphoglycerol (n-C16:0) + H2O => Glycerophosphoglycerol + H+ + Hexadecanoate (n-C16:0) in the cytosol. Lysophospholipase L1 (2-acylglycerophosphoglycerol, n-C16:0) (EC 3.1.1.5), encoded by Shigella_flexneri_5a_str_M90T__.RAST.CDS.4370.
- 1-Acyl-sn-glycero-3-phosphoglycerol (n-C16:1) + H2O => Glycerophosphoglycerol + H+ + Hexadecenoate (n-C16:1) in the cytosol. Lysophospholipase L1 (2-acylglycerophosphoglycerol, n-C16:1) (EC 3.1.1.5), encoded by Shigella_flexneri_5a_str_M90T__.RAST.CDS.4370.
- 1-Acyl-sn-glycero-3-phosphoglycerol (n-C18:0) + H2O => Glycerophosphoglycerol + H+ + octadecanoate (n-C18:0) in the cytosol. Lysophospholipase L1 (2-acylglycerophosphoglycerol, n-C18:0) (EC 3.1.1.5), encoded by Shigella_flexneri_5a_str_M90T__.RAST.CDS.4370.
- 1-Acyl-sn-glycero-3-phosphoglycerol (n-C18:1) + H2O => Glycerophosphoglycerol + H+ + octadecenoate (n-C18:1) in the cytosol. Lysophospholipase L1 (2-acylglycerophosphoglycerol, n-C18:1) (EC 3.1.1.5), encoded by Shigella_flexneri_5a_str_M90T__.RAST.CDS.4370.
- 2-dodecanoyl-sn-glycerol 3-phosphate + H2O => laurate + Glycerol 3-phosphate + 2 H+ in the cytosol. Lysophospholipase L2 (2-acylglycerophosphotidate, n-C12:0) (EC 3.1.1.5), encoded by Shigella_flexneri_5a_str_M90T__.RAST.CDS.4370.
- 2-tetradecanoyl-sn-glycerol 3-phosphate + H2O => Glycerol 3-phosphate + 2 H+ + tetradecanoate (n-C14:0) in the cytosol. Lysophospholipase L2 (2-acylglycerophosphotidate, n-C14:0) (EC 3.1.1.5), encoded by Shigella_flexneri_5a_str_M90T__.RAST.CDS.4370.
- 2-tetradec-7-enoyl-sn-glycerol 3-phosphate + H2O => Glycerol 3-phosphate + 2 H+ + tetradecenoate (n-C14:1) in the cytosol. Lysophospholipase L2 (2-acylglycerophosphotidate, n-C14:1) (EC 3.1.1.5), encoded by Shigella_flexneri_5a_str_M90T__.RAST.CDS.4370.
- 2-hexadecanoyl-sn-glycerol 3-phosphate + H2O => Glycerol 3-phosphate + 2 H+ + Hexadecanoate (n-C16:0) in the cytosol. Lysophospholipase L2 (2-acylglycerophosphotidate, n-C16:0) (EC 3.1.1.5), encoded by Shigella_flexneri_5a_str_M90T__.RAST.CDS.4370.
- 2-hexadec-9-enoyl-sn-glycerol 3-phosphate + H2O => Glycerol 3-phosphate + 2 H+ + Hexadecenoate (n-C16:1) in the cytosol. Lysophospholipase L2 (2-acylglycerophosphotidate, n-C16:1) (EC 3.1.1.5), encoded by Shigella_flexneri_5a_str_M90T__.RAST.CDS.4370.
- 2-octadecanoyl-sn-glycerol 3-phosphate + H2O => Glycerol 3-phosphate + 2 H+ + octadecanoate (n-C18:0) in the cytosol. Lysophospholipase L2 (2-acylglycerophosphotidate, n-C18:0) (EC 3.1.1.5), encoded by Shigella_flexneri_5a_str_M90T__.RAST.CDS.4370.
- 2-octadec-11-enoyl-sn-glycerol 3-phosphate + H2O => Glycerol 3-phosphate + 2 H+ + octadecenoate (n-C18:1) in the cytosol. Lysophospholipase L2 (2-acylglycerophosphotidate, n-C18:1) (EC 3.1.1.5), encoded by Shigella_flexneri_5a_str_M90T__.RAST.CDS.4370.
- 2-Acyl-sn-glycero-3-phosphoethanolamine (n-C12:0) + H2O => laurate + sn-Glycero-3-phosphoethanolamine + H+ in the cytosol. Lysophospholipase L2 (2-acylglycerophosphoethanolamine, n-C12:0) (EC 3.1.1.5), encoded by Shigella_flexneri_5a_str_M90T__.RAST.CDS.4370.
- 2-Acyl-sn-glycero-3-phosphoethanolamine (n-C14:0) + H2O => sn-Glycero-3-phosphoethanolamine + H+ + tetradecanoate (n-C14:0) in the cytosol. Lysophospholipase L2 (2-acylglycerophosphoethanolamine, n-C14:0) (EC 3.1.1.5), encoded by Shigella_flexneri_5a_str_M90T__.RAST.CDS.4370.
- 2-Acyl-sn-glycero-3-phosphoethanolamine (n-C14:1) + H2O => sn-Glycero-3-phosphoethanolamine + H+ + tetradecenoate (n-C14:1) in the cytosol. Lysophospholipase L2 (2-acylglycerophosphoethanolamine, n-C14:1) (EC 3.1.1.5), encoded by Shigella_flexneri_5a_str_M90T__.RAST.CDS.4370.
- 2-Acyl-sn-glycero-3-phosphoethanolamine (n-C16:0) + H2O => sn-Glycero-3-phosphoethanolamine + H+ + Hexadecanoate (n-C16:0) in the cytosol. Lysophospholipase L2 (2-acylglycerophosphoethanolamine, n-C16:0) (EC 3.1.1.5), encoded by Shigella_flexneri_5a_str_M90T__.RAST.CDS.4370.
- 2-Acyl-sn-glycero-3-phosphoethanolamine (n-C16:1) + H2O => sn-Glycero-3-phosphoethanolamine + H+ + Hexadecenoate (n-C16:1) in the cytosol. Lysophospholipase L2 (2-acylglycerophosphoethanolamine, n-C16:1) (EC 3.1.1.5), encoded by Shigella_flexneri_5a_str_M90T__.RAST.CDS.4370.
- 2-Acyl-sn-glycero-3-phosphoethanolamine (n-C18:0) + H2O => sn-Glycero-3-phosphoethanolamine + H+ + octadecanoate (n-C18:0) in the cytosol. Lysophospholipase L2 (2-acylglycerophosphoethanolamine, n-C18:0) (EC 3.1.1.5), encoded by Shigella_flexneri_5a_str_M90T__.RAST.CDS.4370.
- 2-Acyl-sn-glycero-3-phosphoethanolamine (n-C18:1) + H2O => sn-Glycero-3-phosphoethanolamine + H+ + octadecenoate (n-C18:1) in the cytosol. Lysophospholipase L2 (2-acylglycerophosphoethanolamine, n-C18:1) (EC 3.1.1.5), encoded by Shigella_flexneri_5a_str_M90T__.RAST.CDS.4370.
- 2-Acyl-sn-glycero-3-phosphoglycerol (n-C12:0) + H2O => laurate + Glycerophosphoglycerol + H+ in the cytosol. Lysophospholipase L2 (2-acylglycerophosphoglycerol, n-C12:0) (EC 3.1.1.5), encoded by Shigella_flexneri_5a_str_M90T__.RAST.CDS.4370.
- 2-Acyl-sn-glycero-3-phosphoglycerol (n-C14:0) + H2O => Glycerophosphoglycerol + H+ + tetradecanoate (n-C14:0) in the cytosol. Lysophospholipase L2 (2-acylglycerophosphoglycerol, n-C14:0) (EC 3.1.1.5), encoded by Shigella_flexneri_5a_str_M90T__.RAST.CDS.4370.
- 2-Acyl-sn-glycero-3-phosphoglycerol (n-C14:1) + H2O => Glycerophosphoglycerol + H+ + tetradecenoate (n-C14:1) in the cytosol. Lysophospholipase L2 (2-acylglycerophosphoglycerol, n-C14:1) (EC 3.1.1.5), encoded by Shigella_flexneri_5a_str_M90T__.RAST.CDS.4370.
- 2-Acyl-sn-glycero-3-phosphoglycerol (n-C16:0) + H2O => Glycerophosphoglycerol + H+ + Hexadecanoate (n-C16:0) in the cytosol. Lysophospholipase L2 (2-acylglycerophosphoglycerol, n-C16:0) (EC 3.1.1.5), encoded by Shigella_flexneri_5a_str_M90T__.RAST.CDS.4370.
- 2-Acyl-sn-glycero-3-phosphoglycerol (n-C16:1) + H2O => Glycerophosphoglycerol + H+ + Hexadecenoate (n-C16:1) in the cytosol. Lysophospholipase L2 (2-acylglycerophosphoglycerol, n-C16:1) (EC 3.1.1.5), encoded by Shigella_flexneri_5a_str_M90T__.RAST.CDS.4370.
- 2-Acyl-sn-glycero-3-phosphoglycerol (n-C18:0) + H2O => Glycerophosphoglycerol + H+ + octadecanoate (n-C18:0) in the cytosol. Lysophospholipase L2 (2-acylglycerophosphoglycerol, n-C18:0) (EC 3.1.1.5), encoded by Shigella_flexneri_5a_str_M90T__.RAST.CDS.4370.
- 2-Acyl-sn-glycero-3-phosphoglycerol (n-C18:1) + H2O => Glycerophosphoglycerol + H+ + octadecenoate (n-C18:1) in the cytosol. Lysophospholipase L2 (2-acylglycerophosphoglycerol, n-C18:1) (EC 3.1.1.5), encoded by Shigella_flexneri_5a_str_M90T__.RAST.CDS.4370.

Subsystem: Glycerophospholipid metabolism